# Adenosine Nucleotides Degradation (SMP0511141)

Organism: Bacteroides plebeius
Category: Metabolite Pathway / Metabolic
Propagated by homology from SMP0002103

## Description
The degradation of of adenosine nucleotides starts with AMP reacting with water through a nucleoside monophosphate phosphatase results in the release of phosphate and a adenosine. Adenosine reacts with water and hydrogen ion through an adenosine deaminase resulting in the release of ammonium and a inosine. Inosine reacts with phosphate through a inosine phosphorylase resulting in the release of an alpha-D-ribose-1-phosphate and an hypoxanthine. Hypoxanthine reacts with a water molecule and a NAD molecule through an hypoxanthine hydroxylase resulting in the release of an hydrogen ion, an NADH and a xanthine. Xanthine in turn is degraded by reacting with a water molecule and a NAD through xanthine NAD oxidoreductase resulting in the release of NADH, a hydrogen ion and urate.

## Compounds and other labels in the diagram
Adenosine; Adenosine monophosphate; Ammonium; Hydrogen Ion; Hypoxanthine; Inosine; NAD; NADH; Phosphate; Ribose 1-phosphate; Uric acid; Water; Xanthine